Organism: Trichodelitschia bisporula. Proteins placed by automatic annotation (unreviewed entries).

Member: phosphatidylethanolamine N-methyltransferase (EC 2.1.1.17). Genes: EJ06DRAFT_545026 (A0A6G1HKW4)
  a 1,2-diacyl-sn-glycero-3-phosphoethanolamine + S-adenosyl-L-methionine = a 1,2-diacyl-sn-glycero-3-phospho-N-methylethanolamine + S-adenosyl-L-homocysteine + H(+) [RHEA:11164]
Member: phosphatidyl-N-methylethanolamine N-methyltransferase (EC 2.1.1.71). Genes: EJ06DRAFT_380562 (A0A6G1HZD4)
  a 1,2-diacyl-sn-glycero-3-phospho-N,N-dimethylethanolamine + S-adenosyl-L-methionine = a 1,2-diacyl-sn-glycero-3-phosphocholine + S-adenosyl-L-homocysteine + H(+) [RHEA:32739]
  a 1,2-diacyl-sn-glycero-3-phospho-N-methylethanolamine + S-adenosyl-L-methionine = a 1,2-diacyl-sn-glycero-3-phospho-N,N-dimethylethanolamine + S-adenosyl-L-homocysteine + H(+) [RHEA:32735]

Pathway: phosphatidylcholine biosynthesis (phospholipid metabolism) in Trichodelitschia bisporula.
